allantoin degradation to ureidoglycolate II (ammonia producing)

Organism: Saccharum spontaneum
Source: WildsugarcaneCyc enzyme list, placed on PMN pathways by enzyme name (computationally predicted pathway/genome database)

Identifier: PWY-5698
Pathway class: Allantoin Degradation
Part of: allantoin degradation to glyoxylate II
Evidence in the reference record: experimental

Summary (from the reference record of this pathway):
Many organisms that degrade (S)-(+)-allantoin do so with the concomitant production of ammonia. There are two steps in which ammonia can form during allantoin degradation, and the first of them is the conversion of allantoate to (S)-ureidoglycolate by the enzyme allantoate amidohydrolase, which occurs via the intermediate a (-)-ureidoglycine. Other organisms can perform this conversion in a single step with production of urea (see allantoin degradation to ureidoglycolate I (urea producing)).

Reactions in order:
1. (S)-(+)-allantoin [out] + H+ [out] => (S)-(+)-allantoin [in] + H+ [in] (TRANS-RXN0-444; location: inner membrane (sensu Gram-negative Bacteria))
   no enzyme is linked to this step in the database
2. (S)-(+)-allantoin + H2O => H+ + allantoate (EC 3.5.2.5; ALLANTOINASE-RXN)
   enzyme: allantoinase, encoded by SSPON.05G0000590-1A, SSPON.05G0000590-2D
3. 2 H+ + allantoate + H2O => (S)-ureidoglycine + ammonium + CO2 (EC 3.5.3.9; ALLANTOATE-DEIMINASE-RXN)
   enzyme: allantoate amidohydrolase, encoded by SSPON.08G0018940-2P, SSPON.08G0018940-1P, SSPON.08G0018940-1B, SSPON.08G0018940-2C, SSPON.08G0018940-3P, SSPON.08G0018940-4P
4. (S)-ureidoglycine + H2O => (S)-ureidoglycolate + ammonium (EC 3.5.3.26; URUR-RXN)
   enzyme: (S)-ureidoglycine aminohydrolase, encoded by SSPON.02G0007090-1A, SSPON.02G0007090-1P, SSPON.02G0007090-2C, SSPON.02G0007090-2P

Genes (12): SSPON.05G0000590-1A, SSPON.05G0000590-2D, SSPON.08G0018940-2P, SSPON.08G0018940-1P, SSPON.08G0018940-1B, SSPON.08G0018940-2C, SSPON.08G0018940-3P, SSPON.08G0018940-4P, SSPON.02G0007090-1A, SSPON.02G0007090-1P, SSPON.02G0007090-2C, SSPON.02G0007090-2P
